Pyruvate oxidation in Allocoleopsis franciscana PCC 7113

Genome GCF_000317515.1 (Cyanobacteriota); 7 of 10 orthologous groups present.

- AcoB, Pyruvate/2-oxoglutarate/acetoin dehydrogenase complex, dehydrogenase (E1) component, beta subunit (COG0022; EC 1.2.4.1): MIC7113_RS21755 (WP_041781132.1, 327 aa)
- AceF, Pyruvate/2-oxoglutarate dehydrogenase complex, dihydrolipoamide acyltransferase (E2) component (COG0508; EC 2.3.1.12): MIC7113_RS15350 (WP_015183071.1, 437 aa)
- PorA, Pyruvate:ferredoxin oxidoreductase or related 2-oxoacid:ferredoxin oxidoreductase, alpha subunit (COG0674; EC 1.2.7.1): MIC7113_RS14830 (WP_015182979.1, 1224 aa)
- PorB, Pyruvate:ferredoxin oxidoreductase or related 2-oxoacid:ferredoxin oxidoreductase, beta subunit (COG1013; EC 1.2.7.1): MIC7113_RS14830 (WP_015182979.1, 1224 aa)
- PorG, Pyruvate:ferredoxin oxidoreductase or related 2-oxoacid:ferredoxin oxidoreductase, gamma subunit (COG1014; EC 1.2.7.1): MIC7113_RS14830 (WP_015182979.1, 1224 aa)
- AcoA, TPP-dependent pyruvate or acetoin dehydrogenase subunit alpha (COG1071; EC 1.2.4.1): MIC7113_RS11380 (WP_015182305.1, 344 aa)
- PflD, Pyruvate-formate lyase (COG1882; EC 2.3.1.54): MIC7113_RS06480 (WP_041779926.1, 741 aa)
Not found in this genome: PorD (COG1144), AceE (COG2609), PDC1 (COG3961)
